Organism: Halanaerobium salsuginis. Proteins placed by automatic annotation (unreviewed entries).

Sub-pathway: D-glyceraldehyde 3-phosphate and acetaldehyde from 2-deoxy-alpha-D-ribose 1-phosphate
Step 2 of 2: deoxyribose-phosphate aldolase (EC 4.1.2.4). Genes: deoC (SAMN02983006_00649, A0A1I4G806)
  2-deoxy-D-ribose 5-phosphate = D-glyceraldehyde 3-phosphate + acetaldehyde [RHEA:12821]

Pathway: 2-deoxy-D-ribose 1-phosphate degradation (carbohydrate degradation) in Halanaerobium salsuginis.
